Carbohydrate-active enzymes of one genome, by CAZy family (locus or protein name [GenBank protein]).
Glycoside Hydrolases (GH) in 16 proteins; GlycosylTransferases (GT) in 28 proteins; Carbohydrate Esterases (CE) in 7 proteins; Carbohydrate-Binding Modules (CBM) in 10 proteins

GH3 (1): CE91St40_27390 [BDF71758.1]
GH13 (3): CE91St40_19250 [BDF70944.1]; CE91St40_26520 (MalS) [BDF71671.1]; CE91St40_38340 [BDF72853.1]
GH18 (1): CE91St40_00650 [BDF69084.1]
GH25 (1): CE91St40_17680 [BDF70787.1]
GH25+CBM50+CBM50 (1): CE91St40_03070 [BDF69326.1]
GH77 (2): CE91St40_21600 [BDF71179.1]; CE91St40_16780 [BDF70697.1]
GH94 (1): CE91St40_03880 [BDF69407.1]
GH112 (1): CE91St40_25080 (LnbP) [BDF71527.1]
GH190 (1): CE91St40_16510 [BDF70670.1]
GT2 (9): CE91St40_17970 [BDF70816.1]; CE91St40_35340 [BDF72553.1]; CE91St40_29270 (YkcG) [BDF71946.1]; CE91St40_23940 [BDF71413.1]; CE91St40_05540 [BDF69573.1]; CE91St40_23990 [BDF71418.1]; CE91St40_25930 [BDF71612.1]; CE91St40_24000 [BDF71419.1]; CE91St40_31320 [BDF72151.1]
GT4 (5): CE91St40_06900 [BDF69709.1]; CE91St40_29020 [BDF71921.1]; CE91St40_17260 [BDF70745.1]; CE91St40_17250 [BDF70744.1]; CE91St40_05950 [BDF69614.1]
GT5 (1): CE91St40_26030 (GlgA) [BDF71622.1]
GT8 (1): CE91St40_24120 [BDF71431.1]
GT26 (1): CE91St40_26270 [BDF71646.1]
GT28 (2): CE91St40_25380 (Murg1) [BDF71557.1]; CE91St40_05610 [BDF69580.1]
GT35 (1): CE91St40_26040 [BDF71623.1]
GT39 (1): CE91St40_26110 [BDF71630.1]
GT51 (1): CE91St40_16570 [BDF70676.1]
GT84+GH189+GH94 (1): CE91St40_20420 [BDF71061.1]
GT111 (1): CE91St40_24110 [BDF71430.1]
GT119 (3): CE91St40_25390 (SpovE) [BDF71558.1]; CE91St40_21280 (MrdB) [BDF71147.1]; CE91St40_37460 [BDF72765.1]
GT121 (1): CE91St40_29010 [BDF71920.1]
CE4 (3): CE91St40_07960 [BDF69815.1]; CE91St40_04450 (fragment) [BDF69464.1]; CE91St40_26190 [BDF71638.1]
CE7 (1): CE91St40_36670 [BDF72686.1]
CE9 (2): CE91St40_32190 (Naga_2) [BDF72238.1]; CE91St40_22220 (Naga_1) [BDF71241.1]
CEnc (1): CE91St40_36660 [BDF72685.1]
CBM48+GH13 (1): CE91St40_26000 (GlgB) [BDF71619.1]
CBM50 (5): CE91St40_06490 [BDF69668.1]; CE91St40_00250 [BDF69044.1]; CE91St40_29550 [BDF71974.1]; CE91St40_26650 [BDF71684.1]; CE91St40_06060 [BDF69625.1]
CBM50+CBM50+GH18 (1): CE91St40_22100 [BDF71229.1]
CBM54 (2): CE91St40_37590 [BDF72778.1]; CE91St40_34280 [BDF72447.1]

Name of this entry: Oscillospiraceae bacterium CE91-St40.